A KEGG organism pathway
Organism: Anoxybacillus gonensis (Prokaryotes > Bacteria > Bacilli > Anoxybacillus)
Derived from the reference map by orthology, which does not show that the pathway is active here.
Only part of this genome's gene assignments is listed here.

## Reaction sequence 1
1. Phosphatidate => CDP-diacylglycerol. CTP + Phosphatidate <=> Diphosphate + CDP-diacylglycerol (R01799, EC 2.7.7.41). Catalysed by phosphatidate cytidylyltransferase: AFK25_05845.
2. CDP-diacylglycerol => Phosphatidylserine. CDP-diacylglycerol + L-Serine <=> CMP + Phosphatidylserine (R01800, EC 2.7.8.8). Catalysed by CDP-diacylglycerol---serine O-phosphatidyltransferase: AFK25_10510.
3. Phosphatidylserine => Phosphatidylethanolamine. Phosphatidylserine <=> Phosphatidylethanolamine + CO2 (R02055, EC 4.1.1.65). Catalysed by phosphatidylserine decarboxylase: AFK25_10505.

## Further reactions
- 1,2-Diacyl-sn-glycerol => Phosphatidate. ATP + 1,2-Diacyl-sn-glycerol <=> ADP + Phosphatidate (R02240, EC 2.7.1.107). Catalysed by diacylglycerol kinase (ATP): AFK25_01500, AFK25_06645.
- sn-Glycero-3-phosphocholine => sn-Glycerol 3-phosphate + Choline. sn-Glycero-3-phosphocholine + H2O <=> Choline + sn-Glycerol 3-phosphate (R01030, EC 3.1.4.46). Catalysed by glycerophosphoryl diester phosphodiesterase: AFK25_09790.
- sn-Glycerol 3-phosphate <=> Glycerone phosphate. sn-Glycerol 3-phosphate + NAD+ <=> Glycerone phosphate + NADH + H+ (R00842, EC 1.1.1.94). Catalysed by glycerol-3-phosphate dehydrogenase (NAD(P)+): gpsA (AFK25_08980).
- 1-Acyl-sn-glycerol 3-phosphate => Phosphatidate. Phosphatidate + CoA <=> 1-Acyl-sn-glycerol 3-phosphate + Acyl-CoA (R02241, EC 2.3.1.51). Catalysed by 1-acyl-sn-glycerol-3-phosphate acyltransferase: AFK25_09015.
- Glycerone phosphate => sn-Glycerol 1-phosphate. sn-Glycerol 1-phosphate + NAD+ <=> Glycerone phosphate + NADH + H+ (R05679, EC 1.1.1.261). Catalysed by glycerol-1-phosphate dehydrogenase [NAD(P)+]: AFK25_06615.
- Glycerone phosphate => sn-Glycerol 1-phosphate. sn-Glycerol 1-phosphate + NADP+ <=> Glycerone phosphate + NADPH + H+ (R05680, EC 1.1.1.261). Catalysed by glycerol-1-phosphate dehydrogenase [NAD(P)+]: AFK25_06615.
- sn-Glycerol 3-phosphate <=> Glycerone phosphate. sn-Glycerol 3-phosphate + NADP+ <=> Glycerone phosphate + NADPH + H+ (R00844, EC 1.1.1.94). Catalysed by glycerol-3-phosphate dehydrogenase (NAD(P)+): gpsA.
- sn-Glycerol 3-phosphate <=> Glycerone phosphate. sn-Glycerol 3-phosphate + FAD <=> Glycerone phosphate + FADH2 (R00848, EC 1.1.5.3). Catalysed by glycerol-3-phosphate dehydrogenase: AFK25_08675.
- sn-Glycerol 3-phosphate => 1-Acyl-sn-glycerol 3-phosphate. Acyl phosphate + sn-Glycerol 3-phosphate <=> 1-Acyl-sn-glycerol 3-phosphate + Orthophosphate (R12241, EC 2.3.1.275). Catalysed by acyl phosphate:glycerol-3-phosphate acyltransferase: AFK25_07205.
- sn-Glycero-3-phosphoethanolamine => Ethanolamine + sn-Glycerol 3-phosphate. sn-Glycero-3-phosphoethanolamine + H2O <=> Ethanolamine + sn-Glycerol 3-phosphate (R01470, EC 3.1.4.46). Catalysed by glycerophosphoryl diester phosphodiesterase: AFK25_09790.
- CDP-diacylglycerol => Phosphatidylglycerophosphate. CDP-diacylglycerol + sn-Glycerol 3-phosphate <=> CMP + Phosphatidylglycerophosphate (R01801, EC 2.7.8.5). Catalysed by CDP-diacylglycerol---glycerol-3-phosphate 3-phosphatidyltransferase: AFK25_06720.
- Phosphatidylglycerophosphate => Phosphatidylglycerol. Phosphatidylglycerophosphate + H2O <=> Phosphatidylglycerol + Orthophosphate (R02029, EC 3.1.3.27). Catalysed by phosphatidylglycerophosphatase: AFK25_10495.
- Phosphatidylglycerol => Cardiolipin. 2 Phosphatidylglycerol <=> Cardiolipin + Glycerol (R07390, EC 2.7.8.-). Catalysed by cardiolipin synthase A/B: AFK25_14030.

## Other genes on the map
- AFK25_12075: phospholipase [K01048; EC 3.1.1.5]

Name of this pathway: Glycerophospholipid metabolism - Anoxybacillus gonensis
KEGG pathway agn00564
Class: Metabolism > Lipid metabolism

## Modules complete in this genome
- Phosphatidylethanolamine (PE) biosynthesis, PA => PS => PE (M00093)
